Organism: Mus musculus
EC: 3.5.99.6
Copies in the complex: 6

Reactions catalysed:
Glucosamine 6-phosphate + Water => Fructose 6-phosphate + Ammonia

Enzyme or complex: Glucosamine-6-phosphate isomerase 1 (Glucosamine-6-phosphate isomerase 2, Gnpda2, UniProt Q9CRC9)